2-deoxy-D-ribose 1-phosphate degradation in Brevibacillus laterosporus LMG 15441

Class: Carbohydrate degradation. Proteins placed by automatic annotation (unreviewed entries).

Sub-pathway: D-glyceraldehyde 3-phosphate and acetaldehyde from 2-deoxy-alpha-D-ribose 1-phosphate
Step 2 of 2: deoxyribose-phosphate aldolase (EC 4.1.2.4). Genes: deoC (BRLA_c016490, A0A075R461)
  2-deoxy-D-ribose 5-phosphate = D-glyceraldehyde 3-phosphate + acetaldehyde [RHEA:12821]
